Organism: Erigeron canadensis
Source: MapMan bin assignment (PLAZA 5.0)

Genes assigned to this bin (2):
- ECA233G5874
- ECA236G3299

MapMan bin: Carbohydrate metabolism > oxidative pentose phosphate pathway > non-oxidative phase > transketolase
Identifier: 3.9.2.3
Parent bin: Carbohydrate metabolism > oxidative pentose phosphate pathway > non-oxidative phase
